Organism: Pseudorhodoferax soli. Proteins placed by automatic annotation (unreviewed entries).

Sub-pathway: 7,8-dihydrofolate from 2-amino-4-hydroxy-6-hydroxymethyl-7,8-dihydropteridine diphosphate and 4-aminobenzoate
Step 1 of 2: dihydropteroate synthase (EC 2.5.1.15). Genes: DES41_11748 (A0A368X753)
  (7,8-dihydropterin-6-yl)methyl diphosphate + 4-aminobenzoate = 7,8-dihydropteroate + diphosphate [RHEA:19949]
Step 2 of 2: tetrahydrofolate synthase (EC 6.3.2.17); dihydrofolate synthase (EC 6.3.2.12). Genes: DES41_101420 (A0A368Y8R5)
  (6S)-5,6,7,8-tetrahydrofolyl-(gamma-L-Glu)(n) + L-glutamate + ATP = (6S)-5,6,7,8-tetrahydrofolyl-(gamma-L-Glu)(n+1) + ADP + phosphate + H(+) [RHEA:10580]
  7,8-dihydropteroate + L-glutamate + ATP = 7,8-dihydrofolate + ADP + phosphate + H(+) [RHEA:23584]
  10-formyltetrahydrofolyl-(gamma-L-Glu)(n) + L-glutamate + ATP = 10-formyltetrahydrofolyl-(gamma-L-Glu)(n+1) + ADP + phosphate + H(+) [RHEA:51904]
  (6R)-5,10-methylenetetrahydrofolyl-(gamma-L-Glu)(n) + L-glutamate + ATP = (6R)-5,10-methylenetetrahydrofolyl-(gamma-L-Glu)(n+1) + ADP + phosphate + H(+) [RHEA:51912]

Sub-pathway: 5,6,7,8-tetrahydrofolate from 7,8-dihydrofolate
Step 1 of 1: dihydrofolate reductase (EC 1.5.1.3). Genes: DES41_101680 (A0A368Y9R7)
  (6S)-5,6,7,8-tetrahydrofolate + NADP(+) = 7,8-dihydrofolate + NADPH + H(+) [RHEA:15009]

Not placed at a step:
Other members. Genes: DES41_101654 (A0A368Y6Z1)

Pathway: tetrahydrofolate biosynthesis (cofactor biosynthesis) in Pseudorhodoferax soli.
